Organism: Flavobacterium croceum DSM 17960. Proteins placed by automatic annotation (unreviewed entries).

Sub-pathway: protein N(6)-(lipoyl)lysine from octanoyl-[acyl-carrier-protein]
Step 1 of 2: lipoyl(octanoyl) transferase (EC 2.3.1.181). Genes: lipB (Q361_10312, A0A2S4N9X4)
  octanoyl-[ACP] + L-lysyl-[protein] = N(6)-octanoyl-L-lysyl-[protein] + holo-[ACP] + H(+) [RHEA:17665]
Step 2 of 2: lipoyl synthase (EC 2.8.1.8). Genes: lipA (Q361_11196, A0A2S4N6P5)
  [[Fe-S] cluster scaffold protein carrying a second [4Fe-4S](2+) cluster] + N(6)-octanoyl-L-lysyl-[protein] + 2 oxidized [2Fe-2S]-[ferredoxin] + 2 S-adenosyl-L-methionine + 4 H(+) = [[Fe-S] cluster scaffold protein] + N(6)-[(R)-dihydrolipoyl]-L-lysyl-[protein] + 4 Fe(3+) + 2 hydrogen sulfide + 2 5'-deoxyadenosine + 2 L-methionine + 2 reduced [2Fe-2S]-[ferredoxin] [RHEA:16585]

Pathway: protein lipoylation via endogenous pathway (protein modification) in Flavobacterium croceum DSM 17960.
